S-adenosylmethioninamine biosynthesis in Lipomyces starkeyi NRRL Y-11557

Class: Amine and polyamine biosynthesis. Proteins placed by automatic annotation (unreviewed entries).

Other members. Genes: LIPSTDRAFT_1069 (A0A1E3QEW3)
